Cofactor and Prosthetic Group Biosynthesis in Amycolatopsis nigrescens CSC17Ta 90
Subsystem of EMBL GEMs Amycolatopsis nigrescens CSC17Ta 90, a genome-scale metabolic model of Amycolatopsis nigrescens CSC17Ta 90. It holds 126 reactions and 133 genes.
The model file names no subsystems; reactions are grouped by the subsystem or pathway that their identifiers have in BiGG, VMH, KEGG or MetaCyc, so a group may be only a fragment of its pathway.

1. 4-amino-4-deoxychorismate synthase, EC 2.6.1.85
   Chorismate + L-Glutamine → 4-amino-4-deoxychorismate + L-Glutamate  (cytosol)
   Genes: WP_020669047.1 and WP_020670290.1

2. 4-aminobenzoate synthase, EC 4.1.3.38
   4-amino-4-deoxychorismate → 4-Aminobenzoate + H+ + Pyruvate  (cytosol)
   Genes: WP_020669447.1 or WP_020672607.1 or WP_020672646.1

3. Dihydropteroate synthase, EC 2.5.1.15
   4-Aminobenzoate + 6-hydroxymethyl-dihydropterin pyrophosphate → Dihydropteroate + Diphosphate  (cytosol)
   Genes: WP_020666078.1 or WP_020669741.1

4. Dihydrofolate synthase, EC 6.3.2.17
   ATP + Dihydropteroate + L-Glutamate → ADP + 7,8-Dihydrofolate + H+ + Phosphate  (cytosol)
   Genes: WP_026359956.1

5. Dihydrofolate reductase, EC 1.5.1.3
   7,8-Dihydrofolate + H+ + NADPH ⇌ NADP+ + 5,6,7,8-Tetrahydrofolate  (cytosol)

6. 1-deoxy-D-xylulose 5-phosphate synthase, EC 2.2.1.7
   Glyceraldehyde 3-phosphate + H+ + Pyruvate → CO2 + 1-deoxy-D-xylulose 5-phosphate  (cytosol)
   Genes: WP_026361143.1

7. 1-deoxy-D-xylulose reductoisomerase, EC 1.1.1.267
   1-deoxy-D-xylulose 5-phosphate + H+ + NADPH → 2-C-methyl-D-erythritol 4-phosphate + NADP+  (cytosol)
   Genes: WP_020671317.1

8. 2-C-methyl-D-erythritol 4-phosphate cytidylyltransferase, EC 2.7.7.60
   2-C-methyl-D-erythritol 4-phosphate + CTP + H+ → 4-(cytidine 5'-diphospho)-2-C-methyl-D-erythritol + Diphosphate  (cytosol)
   Genes: WP_020669808.1 or WP_020671459.1

9. 4-(cytidine 5'-diphospho)-2-C-methyl-D-erythritol kinase, EC 2.7.1.148
   4-(cytidine 5'-diphospho)-2-C-methyl-D-erythritol + ATP → 2-phospho-4-(cytidine 5'-diphospho)-2-C-methyl-D-erythritol + ADP + H+  (cytosol)
   Genes: WP_026360779.1

10. 2-C-methyl-D-erythritol 2,4-cyclodiphosphate synthase, EC 4.6.1.12
   2-phospho-4-(cytidine 5'-diphospho)-2-C-methyl-D-erythritol → 2-C-methyl-D-erythritol 2,4-cyclodiphosphate + CMP  (cytosol)
   Genes: WP_026360680.1

11. 2C-methyl-D-erythritol 2,4 cyclodiphosphate dehydratase
   2-C-methyl-D-erythritol 2,4-cyclodiphosphate + NADH → 1-hydroxy-2-methyl-2-(E)-butenyl 4-diphosphate + H2O + NAD+  (cytosol)
   Genes: WP_020666919.1 or WP_026361006.1

12. 1-hydroxy-2-methyl-2-(E)-butenyl 4-diphosphate reductase (dmpp), EC 1.17.1.2
   H+ + 1-hydroxy-2-methyl-2-(E)-butenyl 4-diphosphate + NADH → Dimethylallyl diphosphate + H2O + NAD+  (cytosol)
   Genes: WP_020670453.1 or WP_020673285.1 or WP_020673821.1

13. Dimethylallyltranstransferase, EC 2.5.1.1
   Dimethylallyl diphosphate + Isopentenyl diphosphate → Geranyl diphosphate + Diphosphate  (cytosol)
   Genes: WP_020666922.1 or WP_026361417.1

14. Geranyltranstransferase, EC 2.5.1.10
   Geranyl diphosphate + Isopentenyl diphosphate → Farnesyl diphosphate + Diphosphate  (cytosol)
   Genes: WP_020674246.1 or WP_026360815.1 or WP_026361417.1

15. Octaprenyl pyrophosphate synthase, EC 2.5.1.90
   Farnesyl diphosphate + 5 Isopentenyl diphosphate → All-trans-Octaprenyl diphosphate + 5 Diphosphate  (cytosol)
   Genes: WP_026361417.1

16. 1,4-dihydroxy-2-naphthoate octaprenyltransferase
   1,4-Dihydroxy-2-naphthoate + All-trans-Octaprenyl diphosphate → 2-Demethylmenaquinone 8 + CO2 + H+ + Diphosphate  (cytosol)
   Genes: WP_020668569.1

17. S-adenosylmethione:2-demethylmenaquinone methyltransferase
   2-Demethylmenaquinone 8 + S-Adenosyl-L-methionine → S-Adenosyl-L-homocysteine + H+ + Menaquinone 8  (cytosol)
   Genes: WP_020668787.1 or WP_020673409.1 or WP_020674280.1

18. Isopentenyl-diphosphate D-isomerase, EC 5.3.3.2
   Isopentenyl diphosphate ⇌ Dimethylallyl diphosphate  (cytosol)
   Genes: WP_020673513.1 or WP_051116621.1

19. 1-hydroxy-2-methyl-2-(E)-butenyl 4-diphosphate reductase (ipdp), EC 1.17.1.2
   H+ + 1-hydroxy-2-methyl-2-(E)-butenyl 4-diphosphate + NADH → H2O + Isopentenyl diphosphate + NAD+  (cytosol)
   Genes: WP_020670453.1 or WP_020673285.1 or WP_020673821.1

20. Pyridoxine 5'-phosphate synthase
   1-deoxy-D-xylulose 5-phosphate + NAD+ + O-Phospho-4-hydroxy-L-threonine → CO2 + H+ + 2 H2O + NADH + Pyridoxine 5'-phosphate + Phosphate  (cytosol)

21. Pyridoxine 5'-phosphate oxidase, EC 1.4.3.5
   O2 + Pyridoxine 5'-phosphate → Hydrogen peroxide + Pyridoxal 5'-phosphate  (cytosol)
   Genes: WP_020669060.1 or WP_020669513.1 or WP_020670034.1

22. Alanine transaminase
   L-Alanine + Pyridoxal 5'-phosphate → Pyridoxamine 5'-phosphate + Pyruvate  (cytosol)

23. Hypothetical enyme, EC 3.1.3.74
   H2O + Pyridoxamine 5'-phosphate → Phosphate + Pyridoxamine  (cytosol)
   Genes: WP_020669966.1

24. Pyridoxamine 5'-phosphate oxidase, EC 1.4.3.5
   H2O + O2 + Pyridoxamine 5'-phosphate → Hydrogen peroxide + Ammonium + Pyridoxal 5'-phosphate  (cytosol)
   Genes: WP_020669513.1 or WP_020670034.1

25. Pyridoxal 5-phosphate phosphatase, EC 3.1.3.74
   H2O + Pyridoxal 5'-phosphate → Phosphate + Pyridoxal  (cytosol)
   Genes: WP_020669966.1 or WP_026360481.1

26. Pyridoxal kinase, EC 2.7.1.35
   ATP + Pyridoxal → ADP + H+ + Pyridoxal 5'-phosphate  (cytosol)

27. Pyridoxine 5-phosphate phosphatase, EC 3.1.3.74
   H2O + Pyridoxine 5'-phosphate → Phosphate + Pyridoxine  (cytosol)
   Genes: WP_020669966.1

28. Thiazole phosphate synthesis
   ATP + L-Cysteine + 1-deoxy-D-xylulose 5-phosphate + L-Tyrosine → 4-Methyl-5-(2-phosphoethyl)-thiazole + L-Alanine + AMP + CO2 + H+ + H2O + Diphosphate + 4-Hydroxy-benzyl alcohol  (cytosol)
   Genes: WP_020669903.1 or WP_020669905.1

29. Thiamine-phosphate diphosphorylase, EC 2.5.1.3
   2-Methyl-4-amino-5-hydroxymethylpyrimidine diphosphate + 4-Methyl-5-(2-phosphoethyl)-thiazole + H+ → Diphosphate + Thiamin monophosphate  (cytosol)
   Genes: WP_020669902.1

30. Thiamine-phosphate kinase, EC 2.7.4.16
   ATP + Thiamin monophosphate → ADP + Thiamine diphosphate  (cytosol)
   Genes: WP_020671144.1

31. 2-oxoglutarate decarboxylase, EC 4.1.1.71
   2-Oxoglutarate + H+ + Thiamine diphosphate → CO2 + Succinate semialdehyde-thiamin diphosphate anion  (cytosol)
   Genes: WP_026360421.1

32. 2-succinyl-6-hydroxy-2,4-cyclohexadiene 1-carboxylate synthase
   Isochorismate + Succinate semialdehyde-thiamin diphosphate anion → 2-Succinyl-6-hydroxy-2,4-cyclohexadiene-1-carboxylate + Pyruvate + Thiamine diphosphate  (cytosol)
   Genes: WP_026360421.1

33. O-succinylbenzoate-CoA synthase, EC 4.2.1.113
   2-Succinyl-6-hydroxy-2,4-cyclohexadiene-1-carboxylate → H2O + O-Succinylbenzoate  (cytosol)
   Genes: WP_020669930.1 or WP_020671298.1

34. O-succinylbenzoate-CoA ligase, EC 6.2.1.26
   ATP + CoA + O-Succinylbenzoate → AMP + Diphosphate + O-Succinylbenzoyl-CoA  (cytosol)
   Genes: WP_020667486.1 or WP_020672102.1

35. Naphthoate synthase, EC 4.1.3.36
   O-Succinylbenzoyl-CoA → CoA + 1,4-Dihydroxy-2-naphthoate  (cytosol)
   Genes: WP_020668567.1 or WP_020671793.1

36. Gamma-glutamylcysteine synthetase, EC 6.3.2.2
   ATP + L-Cysteine + L-Glutamate → ADP + Gamma-L-Glutamyl-L-cysteine + H+ + Phosphate  (cytosol)
   Genes: WP_026361490.1

37. Glutathione synthetase, EC 6.3.2.3
   ATP + Gamma-L-Glutamyl-L-cysteine + Glycine → ADP + Reduced glutathione + H+ + Phosphate  (cytosol)

38. Formaldehyde glutathione ligase (spontaneous), EC 4.4.1.22
   Formaldehyde + Reduced glutathione ⇌ Hydroxymethylglutathione  (cytosol)
   Genes: none (spontaneous)

39. Formaldehyde dehydrogenase, EC 1.1.1, 1.1.1.284
   Hydroxymethylglutathione + NAD+ ⇌ S-Formylglutathione + H+ + NADH  (cytosol)
   Genes: WP_020670087.1

40. S-Formylglutathione hydralase, EC 3.1.2.12
   S-Formylglutathione + H2O → Formate + Reduced glutathione + H+  (cytosol)
   Genes: WP_020666624.1 or WP_020672384.1 or WP_020673667.1

41. Glutathione oxidoreductase, EC 1.8.1.7
   Oxidized glutathione + H+ + NADPH ⇌ 2 Reduced glutathione + NADP+  (cytosol)
   Genes: WP_026361010.1

42. Glutamyl-tRNA synthetase, EC 6.1.1.24
   ATP + L-Glutamate + TRNA (Glu) → AMP + L-Glutamyl-tRNA(Glu) + Diphosphate  (cytosol)

43. Glutamyl-tRNA reductase, EC 1.2.1.70
   L-Glutamyl-tRNA(Glu) + H+ + NADPH → L-Glutamate 1-semialdehyde + NADP+ + TRNA (Glu)  (cytosol)
   Genes: WP_020668592.1

44. Glutamate-1-semialdehyde aminotransferase, EC 5.4.3.8
   L-Glutamate 1-semialdehyde ⇌ 5-Amino-4-oxopentanoate  (cytosol)
   Genes: WP_020668583.1

45. Porphobilinogen synthase, EC 4.2.1.24
   2 5-Amino-4-oxopentanoate → H+ + 2 H2O + Porphobilinogen  (cytosol)
   Genes: WP_084628366.1 or WP_084628496.1

46. Hydroxymethylbilane synthase, EC 4.3.1.8
   H2O + 4 Porphobilinogen → Hydroxymethylbilane + 4 Ammonium  (cytosol)
   Genes: WP_020668591.1 or WP_026361064.1

47. Uroporphyrinogen-III synthase, EC 4.2.1.75
   Hydroxymethylbilane → H2O + Uroporphyrinogen III  (cytosol)
   Genes: WP_020668590.1

48. Uroporphyrinogen methyltransferase, EC 2.1.1.107
   2 S-Adenosyl-L-methionine + Uroporphyrinogen III → 2 S-Adenosyl-L-homocysteine + Dihydrosirohydrochlorin + H+  (cytosol)
   Genes: WP_040407826.1

49. Sirohydrochlorin dehydrogenase (NAD), EC 1.3.1.76
   Dihydrosirohydrochlorin + NAD+ → H+ + NADH + Sirohydrochlorin  (cytosol)
   Genes: WP_040407826.1

50. Sirohydrochlorin ferrochelatase, EC 4.99.1.4
   Fe2+ + Sirohydrochlorin → 3 H+ + Siroheme  (cytosol)
   Genes: WP_040407826.1

51. SHCHD3
   Dihydrosirohydrochlorin + NAD+ → H+ + NADH + Sirohydrochlorin 2  (cytosol)
   Genes: WP_040407826.1

52. Uroporphyrinogen decarboxylase (uroporphyrinogen III), EC 4.1.1.37
   4 H+ + Uroporphyrinogen III → 4 CO2 + Coproporphyrinogen III  (cytosol)
   Genes: WP_020671908.1

53. Coproporphyrinogen oxidase (O2 required), EC 1.3.3.3
   Coproporphyrinogen III + 2 H+ + O2 → 2 CO2 + 2 H2O + Protoporphyrinogen IX  (cytosol)
   Genes: WP_020666235.1 or WP_051116398.1

54. Protoporphyrinogen oxidase (aerobic), EC 1.3.3.4
   1.5 O2 + Protoporphyrinogen IX → 3 H2O + Protoporphyrin  (cytosol)
   Genes: WP_020671909.1 or WP_020674222.1 or WP_026360870.1

55. Ferrochelatase, EC 4.99.1.1
   Fe2+ + Protoporphyrin → 2 H+ + Protoheme  (cytosol)
   Genes: WP_020673559.1

56. Oxygen Independent coproporphyrinogen-III oxidase, EC 1.3.99.22
   2 S-Adenosyl-L-methionine + Coproporphyrinogen III → 2 CO2 + 2 5'-Deoxyadenosine + 2 L-Methionine + Protoporphyrinogen IX  (cytosol)
   Genes: WP_051116398.1

57. 5'-deoxyadenosine nuclosidase
   5'-Deoxyadenosine + H2O → 5'-deoxyribose + Adenine  (cytosol)

58. O-Phospho-4-hydroxy-L-threonine:2-oxoglutarate aminotransferase, EC 2.6.1.52
   L-Glutamate + 2-Oxo-3-hydroxy-4-phosphobutanoate ⇌ 2-Oxoglutarate + O-Phospho-4-hydroxy-L-threonine  (cytosol)
   Genes: WP_020670017.1

59. 4-Hydroxy-L-threonine synthase, EC 4.2.3.1
   H2O + O-Phospho-4-hydroxy-L-threonine → 4-Hydroxy-L-threonine + Phosphate  (cytosol)
   Genes: WP_020670661.1

60. 4-Hydroxy-L-threonine kinase, EC 2.7.1
   4-Hydroxy-L-threonine + ATP → ADP + H+ + O-Phospho-4-hydroxy-L-threonine  (cytosol)

61. 5-amino-6-(5-phosphoribosylamino)uracil reductase, EC 1.1.1.193
   5-Amino-6-(5'-phosphoribosylamino)uracil + H+ + NADPH → 5-Amino-6-(5'-phosphoribitylamino)uracil + NADP+  (cytosol)
   Genes: WP_020671506.1 or WP_040407472.1

62. Pyrimidine phosphatase, EC 3.1.3.-
   5-Amino-6-(5'-phosphoribitylamino)uracil + H2O → 4-(1-D-Ribitylamino)-5-aminouracil + Phosphate  (cytosol)

63. Riboflavin synthase, EC 2.5.1.78
   4-(1-D-Ribitylamino)-5-aminouracil + 3,4-dihydroxy-2-butanone 4-phosphate → 6,7-Dimethyl-8-(1-D-ribityl)lumazine + 2 H2O + Phosphate  (cytosol)
   Genes: WP_020672693.1 and WP_020672695.1

64. Riboflavin synthase, EC 2.5.1.9
   2 6,7-Dimethyl-8-(1-D-ribityl)lumazine → 4-(1-D-Ribitylamino)-5-aminouracil + Riboflavin  (cytosol)
   Genes: WP_020672693.1 and WP_020672695.1

65. Riboflavin kinase, EC 2.7.1.26
   ATP + Riboflavin → ADP + FMN + H+  (cytosol)
   Genes: WP_020665918.1 or WP_020669150.1 or WP_084628743.1

66. FMN adenylyltransferase, EC 2.7.7.2
   ATP + FMN + H+ → FAD + Diphosphate  (cytosol)
   Genes: WP_020665918.1 or WP_084628743.1

67. FMN reductase, EC 1.5.1.42
   FMN + H+ + NADH → Reduced FMN + NAD+  (cytosol)
   Genes: WP_020671366.1 or WP_026361332.1 or WP_040405790.1

68. FMN reductase, EC 1.5.1.39
   FMN + H+ + NADPH → Reduced FMN + NADP+  (cytosol)
   Genes: WP_026361332.1 or WP_040405790.1

69. Aspartate 1-decarboxylase, EC 4.1.1.15
   L-Aspartate + H+ → Beta-Alanine + CO2  (cytosol)
   Genes: WP_020669750.1 or WP_020671888.1

70. Pantothenate synthase, EC 6.3.2.1
   Beta-Alanine + ATP + (R)-Pantoate → AMP + H+ + (R)-Pantothenate + Diphosphate  (cytosol)
   Genes: WP_020669749.1

71. Pantothenate kinase, EC 2.7.1.33
   ATP + (R)-Pantothenate → D-4'-Phosphopantothenate + ADP + H+  (cytosol)
   Genes: WP_020668911.1 or WP_026360668.1

72. Phosphopantothenate-cysteine ligase, EC 6.3.2.5
   D-4'-Phosphopantothenate + CTP + L-Cysteine → N-((R)-4-Phosphopantothenoyl)-L-cysteine + CMP + H+ + Diphosphate  (cytosol)
   Genes: WP_020670014.1 or WP_026361298.1

73. Phosphopantothenoylcysteine decarboxylase, EC 4.1.1.36
   N-((R)-4-Phosphopantothenoyl)-L-cysteine + H+ → CO2 + Pantetheine 4'-phosphate  (cytosol)
   Genes: WP_020670014.1 or WP_020672689.1 or WP_026361298.1

74. Pantetheine-phosphate adenylyltransferase, EC 2.7.7.3
   ATP + H+ + Pantetheine 4'-phosphate → Dephospho-CoA + Diphosphate  (cytosol)
   Genes: WP_020671179.1

75. Dephospho-CoA kinase, EC 2.7.1.24
   ATP + Dephospho-CoA → ADP + CoA + H+  (cytosol)
   Genes: WP_026361540.1

76. L-aspartate oxidase, EC 1.5.99
   L-Aspartate + Fumarate → H+ + Iminoaspartate + Succinate  (cytosol)
   Genes: WP_084628495.1

77. Quinolinate synthase, EC 2.5.1.72
   Dihydroxyacetone phosphate + Iminoaspartate → 2 H2O + Phosphate + Quinolinate  (cytosol)
   Genes: WP_026361048.1

78. Nicotinate-nucleotide diphosphorylase (carboxylating), EC 2.4.2.19
   2 H+ + 5-Phospho-alpha-D-ribose 1-diphosphate + Quinolinate → CO2 + Nicotinate D-ribonucleotide + Diphosphate  (cytosol)
   Genes: WP_020671504.1

79. Biotin synthase (ala-L producing)
   L-Cysteine + Dethiobiotin → L-Alanine + Biotin + 2 H+  (cytosol)
   Genes: WP_020671496.1

80. Biotin synthase, EC 2.8.1.6
   Dethiobiotin + 2 Sulfur ⇌ Biotin + Hydrogen sulfide  (cytosol)
   Genes: WP_020671496.1

81. Cobinamide adenyltransferase, EC 2.5.1.17
   ATP + Cobinamide + H+ ⇌ Adenosyl cobinamide + Inorganic triphosphate  (cytosol)
   Genes: WP_020666833.1

82. Cob(I)alamin adenosyltransferase, EC 2.5.1.17
   ATP + Cob(I)alamin + H+ ⇌ Adenosylcobalamin + Inorganic triphosphate  (cytosol)
   Genes: WP_020666833.1

83. Cobinamide adenyltransferase
   ATP + Cobinamide + H2O → Adenosyl cobinamide + Phosphate + Diphosphate  (cytosol)

84. Cob(I)alamin adenosyltransferase, EC 2.5.1.17
   ATP + Cob(I)alamin + H2O → Adenosylcobalamin + Phosphate + Diphosphate  (cytosol)

85. 3,4-Dihydroxy-2-butanone-4-phosphate synthase, EC 4.1.99.12
   D-Ribulose 5-phosphate → 3,4-dihydroxy-2-butanone 4-phosphate + Formate + H+  (cytosol)
   Genes: WP_020670089.1

86. Erythrose 4-phosphate dehydrogenase, EC 1.2.1.72
   D-Erythrose 4-phosphate + H2O + NAD+ ⇌ 4-Phospho-D-erythronate + 2 H+ + NADH  (cytosol)

87. Erythronate 4-phosphate (4per) dehydrogenase, EC 1.1.1.290
   4-Phospho-D-erythronate + NAD+ ⇌ H+ + NADH + 2-Oxo-3-hydroxy-4-phosphobutanoate  (cytosol)

88. FAD reductase, EC 1.5.1.45
   FAD + H+ + NADH → FADH2 + NAD+  (cytosol)
   Genes: WP_020670851.1 or WP_040405790.1

89. Fe(III) reduction
   FADH2 + 2 Fe3+ → FAD + 2 Fe2+ + 2 H+  (cytosol)
   Genes: WP_040405790.1

90. ISC [2Fe-2S] Synthesis II
   FADH2 + 2 Fe2+ + 2 IscS with bound sulfur + IscU with bound [2Fe-2S] cluster → FAD + 6 H+ + 2 IscS sulfur acceptor protein + IscU with two bound [2Fe-2S] clusters  (cytosol)
   Genes: WP_020671082.1 and WP_026361313.1

91. ISC Cysteine desulfuration
   L-Cysteine + IscS sulfur acceptor protein → L-Alanine + IscS with bound sulfur  (cytosol)
   Genes: WP_020671082.1

92. ISC [2Fe-2S] regeneration
   [2Fe-1S] desulfurated iron-sulfur cluster + IscS with bound sulfur + IscU scaffold protein → 4 H+ + IscS sulfur acceptor protein + IscU with bound [2Fe-2S] cluster  (cytosol)
   Genes: WP_020671082.1 and WP_026361313.1

93. ISC [2Fe-2S] Transfer
   4 H+ + IscU with bound [2Fe-2S] cluster → [2Fe-2S] iron-sulfur cluster + IscU scaffold protein  (cytosol)
   Genes: WP_020671082.1 and WP_026361313.1

94. Biotin synthase
   [2Fe-2S] iron-sulfur cluster + S-Adenosyl-L-methionine + Dethiobiotin → [2Fe-1S] desulfurated iron-sulfur cluster + Biotin + 5'-Deoxyadenosine + H+ + L-Methionine  (cytosol)

95. ISC [4Fe-4S] Reduction
   FADH2 + 2 H+ + IscU with two bound [2Fe-2S] clusters → FAD + IscU with bound [4Fe-4S] cluster  (cytosol)
   Genes: WP_026361313.1 or (WP_020671082.1 and WP_026361313.1)

96. ISC [4Fe-4S] Transfer
   4 H+ + IscU with bound [4Fe-4S] cluster → [4Fe-4S] iron-sulfur cluster + IscU scaffold protein  (cytosol)
   Genes: WP_020671082.1 and WP_026361313.1

97. Lipoate synthase
   [4Fe-4S] iron-sulfur cluster + 2 S-Adenosyl-L-methionine + H+ + NAD+ + Octanoate (protein bound) → [2Fe-2S] iron-sulfur cluster + 2 5'-Deoxyadenosine + 2 Fe2+ + Lipoate (protein bound) + 2 L-Methionine + NADH  (cytosol)
   Genes: WP_026360033.1

98. Glutathione hydralase (periplasmic), EC 3.4.19, 3.4.19.13
   Reduced glutathione + H2O → Cys-Gly + L-Glutamate  (periplasm)
   Genes: WP_020672686.1

99. GTP cyclohydrolase I, EC 3.5.4.16
   GTP + H2O → 2-Amino-4-hydroxy-6-(erythro-1,2,3-trihydroxypropyl)dihydropteridine triphosphate + Formate + H+  (cytosol)
   Genes: WP_020667793.1 or WP_020669740.1 or WP_084628445.1

100. Dihydroneopterin triphosphate pyrophosphatase, EC 3.6.1.67
   2-Amino-4-hydroxy-6-(erythro-1,2,3-trihydroxypropyl)dihydropteridine triphosphate + H2O → Dihydroneopterin monophosphate + H+ + Diphosphate  (cytosol)
   Genes: WP_020670480.1 or WP_020672060.1 or WP_020672277.1

101. Dihydroneopterin monophosphate dephosphorylase, EC 3.6.1.-
   Dihydroneopterin monophosphate + H2O → Dihydroneopterin + Phosphate  (cytosol)
   Genes: WP_020671715.1 or WP_020672060.1 or WP_020672086.1 or WP_020672277.1

102. Dihydroneopterin aldolase reversible, EC 4.1.2.25
   Dihydroneopterin ⇌ 6-hydroxymethyl dihydropterin + Glycolaldehyde  (cytosol)
   Genes: WP_020669742.1

103. 6-hydroxymethyl-dihydropterin pyrophosphokinase, EC 2.7.6.3
   6-hydroxymethyl dihydropterin + ATP → 6-hydroxymethyl-dihydropterin pyrophosphate + AMP + H+  (cytosol)

104. GTP diphosphokinase, EC 2.7.6.5
   ATP + GTP → AMP + Guanosine 3'-diphosphate 5'-triphosphate + H+  (cytosol)
   Genes: WP_026361283.1

105. Guanosine 3'-diphosphate 5'-triphosphate 3'-diphosphatase, EC 3.1.7.2
   Guanosine 3'-diphosphate 5'-triphosphate + H2O → GTP + Diphosphate  (cytosol)
   Genes: WP_020670325.1

106. Guanosine-5'-triphosphate,3'-diphosphate diphosphatase, EC 3.6.1.40
   Guanosine 3'-diphosphate 5'-triphosphate + H2O → H+ + Phosphate + Guanosine 3',5'-bis(diphosphate)  (cytosol)

107. Guanosine-3',5'-bis(diphosphate) 3'-diphosphatase, EC 3.1.7.2
   H2O + Guanosine 3',5'-bis(diphosphate) → GDP + Diphosphate  (cytosol)
   Genes: WP_020670325.1

108. Hydroxymethylpyrimidine kinase (ATP), EC 2.7.1.49
   4-Amino-5-hydroxymethyl-2-methylpyrimidine + ATP → 4-Amino-2-methyl-5-phosphomethylpyrimidine + ADP + H+  (cytosol)
   Genes: WP_020669909.1

109. Phosphomethylpyrimidine kinase, EC 2.7.4.7
   4-Amino-2-methyl-5-phosphomethylpyrimidine + ATP → 2-Methyl-4-amino-5-hydroxymethylpyrimidine diphosphate + ADP  (cytosol)
   Genes: WP_020669909.1

110. Isochorismate synthase, EC 5.4.4.2
   Chorismate ⇌ Isochorismate  (cytosol)
   Genes: WP_020670069.1

111. Isochorismatase, EC 3.3.2.1
   H2O + Isochorismate → 2,3-Dihydro-2,3-dihydroxybenzoate + Pyruvate  (cytosol)
   Genes: WP_020667605.1 or WP_026360619.1

112. 2,3-dihydro-2,3-dihydroxybenzoate dehydrogenase, EC 1.3.1.28
   2,3-Dihydro-2,3-dihydroxybenzoate + NAD+ ⇌ 2,3-Dihydroxybenzoate + H+ + NADH  (cytosol)
   Genes: WP_020667602.1 or WP_084628614.1

113. 2,3-dihydroxybenzoate adenylate synthase, EC 2.7.7.58
   2,3-Dihydroxybenzoate + ATP + H+ → (2,3-Dihydroxybenzoyl)adenylate + Diphosphate  (cytosol)
   Genes: WP_020667604.1

114. Enterochelin synthase
   3 (2,3-Dihydroxybenzoyl)adenylate + 3 L-seryl-AMP → 6 AMP + Enterochelin + 9 H+  (cytosol)
   Genes: WP_020670540.1

115. Lipoyl(octanoyl) transferase
   H+ + Octanoyl-ACP (n-C8:0ACP) → Acyl carrier protein + Octanoate (protein bound)  (cytosol)
   Genes: WP_026361036.1

116. 3-methyl-2-oxobutanoate hydroxymethyltransferase, EC 2.1.2.11
   3-Methyl-2-oxobutanoate + H2O + 5,10-Methylenetetrahydrofolate → 2-Dehydropantoate + 5,6,7,8-Tetrahydrofolate  (cytosol)
   Genes: WP_020667936.1

117. 2-dehydropantoate 2-reductase, EC 1.1.1.169
   2-Dehydropantoate + H+ + NADPH → NADP+ + (R)-Pantoate  (cytosol)
   Genes: WP_020671112.1 or WP_026361090.1

118. NAD diphosphatase, EC 3.6.1.9
   H2O + NAD+ → AMP + 2 H+ + NMN  (cytosol)
   Genes: WP_020667968.1 or WP_051116558.1

119. Nicotinamide-nucleotide adenylyltransferase, EC 2.7.7.18
   ATP + H+ + NMN → NAD+ + Diphosphate  (cytosol)
   Genes: WP_026360288.1

120. NAD kinase, EC 2.7.1.23
   ATP + NAD+ → ADP + H+ + NADP+  (cytosol)
   Genes: WP_020672047.1

121. NAD nucleosidase, EC 3.5.1.-
   H2O + NAD+ → ADPribose + H+ + Nicotinamide  (cytosol)

122. Nicotinamidase, EC 3.5.1.19
   H2O + Nicotinamide → Nicotinate + Ammonium  (cytosol)
   Genes: WP_020669481.1 or WP_020670744.1

123. NAD synthase (nh3), EC 6.3.1.5
   ATP + Deamino-NAD+ + Ammonium → AMP + H+ + NAD+ + Diphosphate  (cytosol)
   Genes: WP_020666883.1 or WP_020667932.1

124. Nmn hydrolysis, EC 3.1.3.5
   H2O + NMN → Phosphate + N Ribosylnicotinamide C11H15N2O5  (extracellular space)
   Genes: WP_040407260.1

125. Ribosylnicotinamide kinase, EC 2.7.1.22
   ATP + N Ribosylnicotinamide C11H15N2O5 → ADP + H+ + NMN  (cytosol)
   Genes: WP_020673337.1

126. (L-seryl)adenylate synthase
   ATP + H+ + L-Serine ⇌ Diphosphate + L-seryl-AMP  (cytosol)
   Genes: WP_040405603.1